# Propanoate metabolism - Gymnodinialimonas ceratoperidinii
KEGG pathway gce00640
Organism: Gymnodinialimonas ceratoperidinii (Prokaryotes > Bacteria > Alphaproteobacteria > Gymnodinialimonas)
The steps and any description are KEGG's general ones. This genome's genes are matched to them by orthology.
Class: Metabolism > Carbohydrate metabolism

Propanoyl-CoA metabolism, propanoyl-CoA => succinyl-CoA (module M00741, complete in this genome)
(1) Propanoyl-CoA => (S)-Methylmalonyl-CoA. ATP + Propanoyl-CoA + HCO3- <=> ADP + Orthophosphate + (S)-Methylmalonyl-CoA (R01859, EC 6.4.1.3). Catalysed by propionyl-CoA carboxylase alpha subunit: KYE46_05840; propionyl-CoA carboxylase beta subunit: KYE46_05815.
(2) (S)-Methylmalonyl-CoA <=> (R)-Methylmalonyl-CoA. (R)-Methylmalonyl-CoA <=> (S)-Methylmalonyl-CoA (R02765, EC 5.1.99.1). Catalysed by methylmalonyl-CoA/ethylmalonyl-CoA epimerase: KYE46_03160, mce (KYE46_06820).
(3) (R)-Methylmalonyl-CoA <=> Succinyl-CoA (R00833, EC 5.4.99.2). Catalysed by methylmalonyl-CoA mutase: scpA (KYE46_05855).

Further reactions
- Propenoyl-CoA <=> 3-Hydroxypropionyl-CoA. 3-Hydroxypropionyl-CoA <=> Propenoyl-CoA + H2O (R03045, EC 4.2.1.17). Catalysed by 3-hydroxyacyl-CoA dehydrogenase / enoyl-CoA hydratase / 3-hydroxybutyryl-CoA epimerase: KYE46_07520.
- 3-Oxopropanoate => Acetyl-CoA. 3-Oxopropanoate + CoA + NAD+ <=> Acetyl-CoA + CO2 + NADH + H+ (R00705, EC 1.2.1.18, 1.2.1.27). Catalysed by malonate-semialdehyde dehydrogenase (acetylating) / methylmalonate-semialdehyde dehydrogenase: KYE46_12080.
- 3-Oxopropanoate => Acetyl-CoA. 3-Oxopropanoate + CoA + NADP+ <=> Acetyl-CoA + CO2 + NADPH + H+ (R00706, EC 1.2.1.18). Catalysed by malonate-semialdehyde dehydrogenase (acetylating) / methylmalonate-semialdehyde dehydrogenase: KYE46_12080.
- (Z)-But-2-ene-1,2,3-tricarboxylate <=> (2S,3R)-3-Hydroxybutane-1,2,3-tricarboxylate. (2S,3R)-3-Hydroxybutane-1,2,3-tricarboxylate <=> (Z)-But-2-ene-1,2,3-tricarboxylate + H2O (R04425, EC 4.2.1.99). Catalysed by aconitate hydratase A / 2-methylisocitrate dehydratase: acnA (KYE46_09145).
- Propanoyl-CoA <=> Propionyladenylate. Propionyladenylate + CoA <=> AMP + Propanoyl-CoA (R00926, EC 6.2.1.1, 6.2.1.17). Catalysed by acetyl-CoA synthetase: KYE46_06200, acs (KYE46_16050); propionyl-CoA synthetase: KYE46_10385.
- Propionyladenylate <=> Propanoate. ATP + Propanoate <=> Diphosphate + Propionyladenylate (R01354, EC 6.2.1.1, 6.2.1.17). Catalysed by acetyl-CoA synthetase: KYE46_06200, acs; propionyl-CoA synthetase: KYE46_10385.
- Propanoyl phosphate <=> Propanoyl-CoA. Propanoyl-CoA + Orthophosphate <=> Propanoyl phosphate + CoA (R00921, EC 2.3.1.8). Catalysed by phosphate acetyltransferase: pta (KYE46_08220).
- Enzyme N6-(dihydrolipoyl)lysine => Enzyme N6-(lipoyl)lysine. Enzyme N6-(dihydrolipoyl)lysine + NAD+ <=> Enzyme N6-(lipoyl)lysine + NADH + H+ (R07618, EC 1.8.1.4). Catalysed by dihydrolipoyl dehydrogenase: lpdA (KYE46_04305), lpdA (KYE46_11390).
- Propanoate <=> Propanoyl-CoA. Acetyl-CoA + Propanoate <=> Acetate + Propanoyl-CoA (R00928, EC 2.8.3.1). Catalysed by propionate CoA-transferase: KYE46_03380.
- Propenoyl-CoA => Propanoyl-CoA. Propanoyl-CoA + NADP+ <=> Propenoyl-CoA + NADPH + H+ (R00919, EC 1.3.1.-). Catalysed by acrylyl-CoA reductase (NADPH): KYE46_10735.
- 3-Oxopropanoate <=> beta-Alanine. L-Alanine + 3-Oxopropanoate <=> Pyruvate + beta-Alanine (R00907, EC 2.6.1.18). Catalysed by beta-alanine--pyruvate transaminase: KYE46_08215, KYE46_08885.
- Acetyl-CoA => Malonyl-CoA. ATP + Acetyl-CoA + HCO3- <=> ADP + Orthophosphate + Malonyl-CoA (R00742, EC 6.4.1.2). Catalysed by acetyl-CoA carboxylase, biotin carboxylase subunit: accC (KYE46_08855); acetyl-CoA carboxylase carboxyl transferase subunit alpha: KYE46_00385; acetyl-CoA carboxylase carboxyl transferase subunit beta: accD (KYE46_01300); acetyl-CoA carboxylase biotin carboxyl carrier protein: accB (KYE46_08860).
- (S)-Methylmalonate semialdehyde => Propanoyl-CoA. (S)-Methylmalonate semialdehyde + CoA + NAD+ <=> Propanoyl-CoA + CO2 + NADH + H+ (R00935, EC 1.2.1.27). Catalysed by malonate-semialdehyde dehydrogenase (acetylating) / methylmalonate-semialdehyde dehydrogenase: KYE46_12080.
- Succinate <=> Succinyl-CoA. ATP + Succinate + CoA <=> ADP + Orthophosphate + Succinyl-CoA (R00405, EC 6.2.1.5). Catalysed by succinyl-CoA synthetase alpha subunit: sucD (KYE46_04260); succinyl-CoA synthetase beta subunit: sucC (KYE46_04250).
- Glycerone phosphate => Methylglyoxal. Glycerone phosphate <=> Methylglyoxal + Orthophosphate (R01016, EC 4.2.3.3). Catalysed by methylglyoxal synthase: KYE46_09430.
- (S)-Lactate <=> Lactoyl-CoA. Lactoyl-CoA + Propanoate <=> (S)-Lactate + Propanoyl-CoA (R01449, EC 2.8.3.1). Catalysed by propionate CoA-transferase: KYE46_03380.

Modules complete in this genome
- Propanoyl-CoA metabolism, propanoyl-CoA => succinyl-CoA (M00741)
